Clusters of the STRING functional association network
Organism: Felis catus
Each line gives the genes, then the name.

MIB2, ENSFCAP00000052188, LOC102901394, ZFAND4, UBL4B, TRAF7 -> Mixed, incl. Mind bomb, SH3 repeat domain, and AN1-like Zinc finger
PRKD2, PRKD3, SIPA1, RAP1A, EPS8L1, ARAP3, RAP1B, PRKD1, RAP1GAP, APBB1IP -> Mixed, incl. Protein kinase D signaling, and Ras-related protein Rap1
RAP1A, ARAP3, RAP1B, RAP1GAP, APBB1IP -> Ras-related protein Rap1, and ARAP, RhoGAP domain
PRKCG, TRPC3, PLCE1, PRKCB, PRKCA, PRKCH, MALT1, CARD9, NRAS, CARD11, PRKCQ, BCL10, TRPV4 -> Mixed, incl. Protein kinase C, alpha/beta/gamma types, and Positive regulation of T-helper 17 type immune response
PRKCG, TRPC3, PLCE1, PRKCA, NRAS -> Protein kinase C, alpha/beta/gamma types, and Positive regulation of cardiac muscle adaptation
PRKCB, MALT1, CARD9, CARD11, PRKCQ, BCL10 -> Positive regulation of T-helper 17 type immune response, and Histone H3-T6 phosphorylation
IRS4, SHC1, PTPN1, PIK3R6, SHC3, PIK3CG, VAV1, PTPN12, KHDRBS1, GAB2, SRMS, KDR, ITK, PIK3R1, FER, GRAP2, TXK, PAG1, SHC2, LAT, IRS1, MATK, FYN, LOC101082222, LOC101100432, SOS1, PIK3CD, GRB2, STAP2, PIK3CB, PTK6, SHC4, PTPN11, SOCS4, INSR, PTK2, P3R3URF, PIK3CA, GAB1, TEC, CRADD, BLNK, PLCG2, BTK, LCP2, PIK3R2, VAV3, PIK3R3, NTRK1, IRS2, SOCS1, YES1, ENSFCAP00000049714, CSK, GRAP, PLCG1, PIK3R5, PTPN22 -> SH2 domain, and Erythropoietin activates Phosphoinositide-3-kinase (PI3K)
IRS4, PTPN1, PIK3R6, SHC3, PIK3CG, VAV1, GAB2, KDR, ITK, PIK3R1, GRAP2, TXK, SHC2, LAT, IRS1, LOC101082222, LOC101100432, SOS1, PIK3CD, GRB2, PIK3CB, SHC4, PTPN11, SOCS4, INSR, PTK2, P3R3URF, PIK3CA, GAB1, TEC, CRADD, BLNK, PLCG2, BTK, LCP2, PIK3R2, VAV3, PIK3R3, NTRK1, IRS2, SOCS1, GRAP, PLCG1, PIK3R5 -> RET signaling, and SH2 domain
SHC3, VAV1, GAB2, KDR, ITK, GRAP2, TXK, SHC2, LAT, LOC101082222, SOS1, GRB2, SHC4, PTPN11, PTK2, GAB1, TEC, BLNK, PLCG2, BTK, LCP2, VAV3, GRAP, PLCG1 -> Mixed, incl. DAP12 signaling, and SH2 adaptor protein C, SH2 domain
VAV1, ITK, GRAP2, TXK, LAT, TEC, BLNK, PLCG2, BTK, LCP2, VAV3, PLCG1 -> Mixed, incl. Zinc finger, Btk motif, and PLC-gamma, C-terminal SH2 domain
VAV1, ITK, TXK, TEC, VAV3 -> Vav, PH domain, and Zinc finger, Btk motif
SHC3, KDR, SHC2, SOS1, GRB2, SHC4, PTPN11, PTK2 -> SH2 adaptor protein C, SH2 domain, and SOS-mediated signalling
IRS4, PTPN1, PIK3R6, PIK3CG, PIK3R1, IRS1, LOC101100432, PIK3CD, PIK3CB, SOCS4, INSR, PIK3CA, CRADD, PIK3R2, PIK3R3, NTRK1, IRS2, SOCS1, PIK3R5 -> PI3K/AKT activation, and 1-phosphatidylinositol-3-kinase regulator activity
PIK3R6, PIK3CG, PIK3R1, IRS1, PIK3CD, PIK3CB, PIK3CA, PIK3R2, PIK3R3, NTRK1, IRS2, PIK3R5 -> Phosphatidylinositol 3-kinase complex, class I, and Insulin receptor substrate
PIK3R1, PIK3CD, PIK3CB, PIK3CA, PIK3R2, PIK3R3 -> Phosphatidylinositol 3-kinase complex, class IA
SENP8, CEP112, UCHL3, UBD, NUB1 -> Mixed, incl. Peptidase C12, ubiquitin carboxyl-terminal hydrolase, and Ulp1 protease family, C-terminal catalytic domain
IRS4, PTPN1, LOC101100432, SOCS4, INSR, CRADD, SOCS1 -> Insulin receptor substrate, and Insulin-like growth factor receptor binding
SHC1, PTPN12, KHDRBS1, SRMS, FER, PAG1, MATK, FYN, STAP2, PTK6, YES1, ENSFCAP00000049714, CSK, PTPN22 -> Mixed, incl. NTRK2 activates RAC1, and CSK-like, SH2 domain
FER, PAG1, PTK6, YES1, ENSFCAP00000049714, CSK -> Mixed, incl. CSK-like, SH2 domain, and Fes/Fps/Fer, SH2 domain
SH3GL3, SPRY2, CBL, SH3GL1, SH2B2, CBLC, CBLB -> Adaptor protein Cbl, and Synaptic vesicle uncoating
AREG, ERBB3, EREG, ERBB2, BTC, NRG3, EPGN, ERBB4, NRG1, ERBIN, NRG2 -> ERBB2 Regulates Cell Motility, and EGFR interacts with phospholipase C-gamma
ERBB3, ERBB2, ERBB4, NRG1, ERBIN, NRG2 -> GRB7 events in ERBB2 signaling, and ERBB2-ERBB4 signaling pathway
FGF6, FLT4, TEK, KIT, PDGFRB, FLT3, PTPRJ, VEGFB, FGF8, FGF21, VEGFC, PDGFRA, KL, ANGPT2, PDGFB, FGFR4, IGF1R, FGF16, FGF7, FGF9, ANGPT4, FLT3LG, PDGFA, KLB, FGF11, FLT1, FGFR1, FGF10, FGF4, HGF, FGF19, FRS2, TGFA, EGFR, IGF1, FGFR3, FGF20, FGF5, PGF, ANGPT1, FGF3, FGF18, FGFRL1, FGF23, FGF1, PDGFD, FGFBP1, FGF17, FGF22, PDGFC, EGF, KITLG, FGFR2, MET -> Mixed, incl. Fibroblast growth factor receptor binding, and PDGF/VEGF domain
FGF6, FLT4, TEK, KIT, PDGFRB, FLT3, PTPRJ, VEGFB, VEGFC, PDGFRA, ANGPT2, PDGFB, IGF1R, FGF9, ANGPT4, FLT3LG, PDGFA, FLT1, HGF, TGFA, EGFR, IGF1, PGF, ANGPT1, PDGFD, PDGFC, EGF, KITLG, MET -> Mixed, incl. PDGF/VEGF domain, and Tyrosine-protein kinase, receptor class III, conserved site
FLT4, TEK, PDGFRB, VEGFB, VEGFC, PDGFRA, ANGPT2, PDGFB, IGF1R, FGF9, ANGPT4, PDGFA, FLT1, TGFA, EGFR, IGF1, PGF, ANGPT1, PDGFD, PDGFC, EGF -> Mixed, incl. PDGF/VEGF domain, and Tyrosine-protein kinase, receptor class III, conserved site
FLT4, PDGFRB, VEGFB, VEGFC, PDGFRA, PDGFB, IGF1R, PDGFA, FLT1, TGFA, EGFR, IGF1, PGF, PDGFD, PDGFC, EGF -> PDGF/VEGF domain, and Tyrosine-protein kinase, receptor class III, conserved site
PDGFRB, PDGFRA, PDGFB, IGF1R, PDGFA, TGFA, EGFR, IGF1, PDGFD, PDGFC, EGF -> Platelet-derived growth factor receptor binding, and EGFR interacts with phospholipase C-gamma
PDGFRB, PDGFRA, PDGFB, PDGFA, PDGFD, PDGFC -> Platelet-derived growth factor receptor binding
IGF1R, TGFA, EGFR, IGF1, EGF -> EGFR interacts with phospholipase C-gamma, and alphav-beta3 integrin-IGF-1-IGF1R complex
FLT4, VEGFB, VEGFC, FLT1, PGF -> VEGF ligand-receptor interactions
FGF6, KIT, FLT3, FLT3LG, KITLG -> FLT3 signaling through SRC family kinases, and Mast cell chemotaxis
FGF8, FGF21, KL, FGFR4, FGF16, FGF7, KLB, FGF11, FGFR1, FGF10, FGF4, FGF19, FRS2, FGFR3, FGF20, FGF5, FGF3, FGF18, FGFRL1, FGF23, FGF1, FGFBP1, FGF17, FGF22, FGFR2 -> Fibroblast growth factor receptor binding, and Fibroblast growth factor receptor activity
FGF8, KL, FGFR4, FGF16, FGF7, KLB, FGFR1, FGF10, FGF4, FGF19, FRS2, FGFR3, FGF5, FGF3, FGF18, FGFRL1, FGF23, FGF1, FGF17, FGFR2 -> Fibroblast growth factor receptor binding, and Fibroblast growth factor receptor activity
KL, FGFR4, KLB, FGFR1, FGF10, FGF4, FGF19, FRS2, FGFR3, FGF3, FGF23, FGF1, FGF17, FGFR2 -> FGFR4 ligand binding and activation, and Fibroblast growth factor receptor family
FGF10, FGF4, FGFR3, FGF1, FGFR2 -> FGFR2b ligand binding and activation, and Chondroblast differentiation
PSMG3, PSMG2, ENSFCAP00000028068, ENSFCAP00000038408, PSMG1 -> PAC2 family, and Proteasome assembly chaperone 4
KL, FGFR4, KLB, FGF19, FGF23 -> betaKlotho-mediated ligand binding
NTF4, NTF3, NTRK2, NTRK3, BDNF -> Nerve growth factor-like, and Growth factor receptor NTRK
LRIG3, ADAMTS18, EML4, PTPRZ1, PTN, MDK, FAM83A, ALK, MORF4L2, ROS1 -> Mixed, incl. Pleiotrophin / midkine family, and Tyrosine-protein kinase, receptor class II, conserved site
EML4, PTPRZ1, PTN, MDK, ALK -> Pleiotrophin / midkine family, and Swimming behavior
